# Purine metabolism - Psychromonas sp. CNPT3
KEGG pathway psy00230
Organism: Psychromonas sp. CNPT3 (Prokaryotes > Bacteria > other Gammaproteobacteria > Psychromonas)
Projected from a reference pathway through KEGG orthologs, so not all of it need apply to this organism.
Class: Metabolism > Nucleotide metabolism

Guanine ribonucleotide biosynthesis, IMP => GDP,GTP (module M00050, complete in this genome):
1) IMP => Xanthosine 5'-phosphate. IMP + NAD+ + H2O <=> Xanthosine 5'-phosphate + NADH + H+ (R01130, EC 1.1.1.205). Catalysed by IMP dehydrogenase: PCNPT3_10120.
2) Xanthosine 5'-phosphate => GMP. ATP + Xanthosine 5'-phosphate + Ammonia <=> AMP + Diphosphate + GMP (R01230, EC 6.3.5.2). Catalysed by GMP synthase (glutamine-hydrolysing): guaA (PCNPT3_10115). Alternatively: ATP + Xanthosine 5'-phosphate + L-Glutamine + H2O <=> AMP + Diphosphate + GMP + L-Glutamate (R01231, EC 6.3.5.2). Catalysed by GMP synthase (glutamine-hydrolysing): guaA.
3) GMP <=> GDP. ATP + GMP <=> ADP + GDP (R00332, EC 2.7.4.8). Catalysed by guanylate kinase: PCNPT3_00765.
4) GDP <=> GTP. ATP + GDP <=> ADP + GTP (R00330, EC 2.7.4.6). Catalysed by nucleoside-diphosphate kinase: PCNPT3_01525.

Adenine ribonucleotide biosynthesis, IMP => ADP,ATP (module M00049, complete in this genome):
1) IMP => N6-(1,2-Dicarboxyethyl)-AMP. GTP + IMP + L-Aspartate <=> GDP + Orthophosphate + N6-(1,2-Dicarboxyethyl)-AMP (R01135, EC 6.3.4.4). Catalysed by adenylosuccinate synthase: PCNPT3_02225.
2) N6-(1,2-Dicarboxyethyl)-AMP => AMP. N6-(1,2-Dicarboxyethyl)-AMP <=> Fumarate + AMP (R01083, EC 4.3.2.2). Catalysed by adenylosuccinate lyase: PCNPT3_09845.
3) AMP <=> ADP. ATP + AMP <=> 2 ADP (R00127, EC 2.7.4.3). Catalysed by adenylate kinase: PCNPT3_09915.
4) ADP <=> ATP. ATP + NDP <=> ADP + Nucleoside triphosphate (R00331, EC 2.7.4.6). Catalysed by nucleoside-diphosphate kinase: PCNPT3_01525.

Deoxyribonucleotide biosynthesis, ADP/GDP/CDP/UDP => dATP/dGTP/dCTP/dUTP (module M00053, complete in this genome):
1) ADP => dADP. dADP + Thioredoxin disulfide + H2O <=> Thioredoxin + ADP (R02017, EC 1.17.4.1). Catalysed by ribonucleoside-diphosphate reductase alpha chain: PCNPT3_03300, PCNPT3_12355; ribonucleoside-diphosphate reductase beta chain: nrdB (PCNPT3_03295), PCNPT3_12360.
2) dADP <=> dATP. ATP + dADP <=> ADP + dATP (R01137, EC 2.7.4.6). Catalysed by nucleoside-diphosphate kinase: PCNPT3_01525.
3) New starting compound: GDP => dGDP. dGDP + Thioredoxin disulfide + H2O <=> GDP + Thioredoxin (R02019, EC 1.17.4.1). Catalysed by ribonucleoside-diphosphate reductase alpha chain: PCNPT3_03300, PCNPT3_12355; ribonucleoside-diphosphate reductase beta chain: nrdB, PCNPT3_12360.
4) dGDP <=> dGTP. ATP + dGDP <=> ADP + dGTP (R01857, EC 2.7.4.6). Catalysed by nucleoside-diphosphate kinase: PCNPT3_01525.
5) New starting compound: CDP => dCDP. dCDP + Thioredoxin disulfide + H2O <=> Thioredoxin + CDP (R02024, EC 1.17.4.1). Catalysed by ribonucleoside-diphosphate reductase alpha chain: PCNPT3_03300, PCNPT3_12355; ribonucleoside-diphosphate reductase beta chain: nrdB, PCNPT3_12360.
6) dCDP => dCTP. ATP + dCDP <=> ADP + dCTP (R02326, EC 2.7.4.6). Catalysed by nucleoside-diphosphate kinase: PCNPT3_01525.
7) New starting compound: UDP => dUDP. dUDP + Thioredoxin disulfide + H2O <=> Thioredoxin + UDP (R02018, EC 1.17.4.1). Catalysed by ribonucleoside-diphosphate reductase alpha chain: PCNPT3_03300, PCNPT3_12355; ribonucleoside-diphosphate reductase beta chain: nrdB, PCNPT3_12360.
8) dUDP => dUTP. ATP + dUDP <=> ADP + dUTP (R02331, EC 2.7.4.6). Catalysed by nucleoside-diphosphate kinase: PCNPT3_01525.

De novo purine biosynthesis, PRPP + glutamine => IMP (module M00048, partly present):
1) 5-Phospho-alpha-D-ribose 1-diphosphate + L-Glutamine => 5-Phosphoribosylamine. 5-Phosphoribosylamine + Diphosphate + L-Glutamate <=> L-Glutamine + 5-Phospho-alpha-D-ribose 1-diphosphate + H2O (R01072, EC 2.4.2.14). Catalysed by amidophosphoribosyltransferase: PCNPT3_06015.
2) 5-Phosphoribosylamine => 5'-Phosphoribosylglycinamide. ATP + 5-Phosphoribosylamine + Glycine <=> ADP + Orthophosphate + 5'-Phosphoribosylglycinamide (R04144, EC 6.3.4.13). Catalysed by phosphoribosylamine---glycine ligase: PCNPT3_01835.
3) 5'-Phosphoribosylglycinamide => 5'-Phosphoribosyl-N-formylglycinamide. 10-Formyltetrahydrofolate + 5'-Phosphoribosylglycinamide <=> Tetrahydrofolate + 5'-Phosphoribosyl-N-formylglycinamide (R04325, EC 2.1.2.2). Catalysed by phosphoribosylglycinamide formyltransferase 1: PCNPT3_03975. Alternatively: Formate + ATP + 5'-Phosphoribosylglycinamide <=> ADP + Orthophosphate + 5'-Phosphoribosyl-N-formylglycinamide (R06974, EC 6.3.1.21). Catalysed by phosphoribosylglycinamide formyltransferase 2: PCNPT3_05700.
4) 5'-Phosphoribosyl-N-formylglycinamide => 2-(Formamido)-N1-(5'-phosphoribosyl)acetamidine. ATP + 5'-Phosphoribosyl-N-formylglycinamide + L-Glutamine + H2O <=> ADP + Orthophosphate + 2-(Formamido)-N1-(5'-phosphoribosyl)acetamidine + L-Glutamate (R04463, EC 6.3.5.3). Catalysed by phosphoribosylformylglycinamidine synthase: PCNPT3_01545.
5) 2-(Formamido)-N1-(5'-phosphoribosyl)acetamidine => Aminoimidazole ribotide. ATP + 2-(Formamido)-N1-(5'-phosphoribosyl)acetamidine <=> ADP + Orthophosphate + Aminoimidazole ribotide (R04208, EC 6.3.3.1). Catalysed by phosphoribosylformylglycinamidine cyclo-ligase: PCNPT3_03980.
6) Aminoimidazole ribotide => 5-Carboxyamino-1-(5-phospho-D-ribosyl)imidazole. Reaction R07404. No gene is listed for this step.
7) 5-Carboxyamino-1-(5-phospho-D-ribosyl)imidazole <=> 1-(5-Phospho-D-ribosyl)-5-amino-4-imidazolecarboxylate (R07405, EC 5.4.99.18). Catalysed by 5-(carboxyamino)imidazole ribonucleotide mutase: PCNPT3_00660.
8) 1-(5-Phospho-D-ribosyl)-5-amino-4-imidazolecarboxylate <=> 1-(5'-Phosphoribosyl)-5-amino-4-(N-succinocarboxamide)-imidazole. ATP + 1-(5-Phospho-D-ribosyl)-5-amino-4-imidazolecarboxylate + L-Aspartate <=> ADP + Orthophosphate + 1-(5'-Phosphoribosyl)-5-amino-4-(N-succinocarboxamide)-imidazole (R04591, EC 6.3.2.6). Catalysed by phosphoribosylaminoimidazole-succinocarboxamide synthase: PCNPT3_06305.
9) 1-(5'-Phosphoribosyl)-5-amino-4-(N-succinocarboxamide)-imidazole <=> 1-(5'-Phosphoribosyl)-5-amino-4-imidazolecarboxamide. 1-(5'-Phosphoribosyl)-5-amino-4-(N-succinocarboxamide)-imidazole <=> Fumarate + 1-(5'-Phosphoribosyl)-5-amino-4-imidazolecarboxamide (R04559, EC 4.3.2.2). Catalysed by adenylosuccinate lyase: PCNPT3_09845.
10) 1-(5'-Phosphoribosyl)-5-amino-4-imidazolecarboxamide => 1-(5'-Phosphoribosyl)-5-formamido-4-imidazolecarboxamide. 10-Formyltetrahydrofolate + 1-(5'-Phosphoribosyl)-5-amino-4-imidazolecarboxamide <=> Tetrahydrofolate + 1-(5'-Phosphoribosyl)-5-formamido-4-imidazolecarboxamide (R04560, EC 2.1.2.3). Catalysed by phosphoribosylaminoimidazolecarboxamide formyltransferase / IMP cyclohydrolase: PCNPT3_01830.
11) 1-(5'-Phosphoribosyl)-5-formamido-4-imidazolecarboxamide <=> IMP. IMP + H2O <=> 1-(5'-Phosphoribosyl)-5-formamido-4-imidazolecarboxamide (R01127, EC 3.5.4.10). Catalysed by phosphoribosylaminoimidazolecarboxamide formyltransferase / IMP cyclohydrolase: PCNPT3_01830.

Adenine ribonucleotide degradation, AMP => Urate (module M00958, partly present):
1) AMP => IMP. Reaction R00181. No gene is listed for this step.
2) IMP => Inosine. IMP + H2O <=> Inosine + Orthophosphate (R01126, EC 3.1.3.5, 3.1.3.-). Catalysed by 5'/3'-nucleotidase: PCNPT3_10035; GMP/IMP 5'-nucleotidase: PCNPT3_12740.
3) From the substrate of step 1: AMP => Adenosine. AMP + H2O <=> Adenosine + Orthophosphate (R00183, EC 3.1.3.5). Catalysed by 5'/3'-nucleotidase: PCNPT3_10035.
4) Adenosine => Inosine. Adenosine + H2O <=> Inosine + Ammonia (R01560, EC 3.5.4.4). Catalysed by adenosine deaminase: PCNPT3_09555; purine-nucleoside/S-methyl-5'-thioadenosine phosphorylase / adenosine deaminase: PCNPT3_02130.
5) Inosine <=> Hypoxanthine. Inosine + Orthophosphate <=> Hypoxanthine + alpha-D-Ribose 1-phosphate (R01863, EC 2.4.2.1). Catalysed by purine-nucleoside phosphorylase: PCNPT3_11590; purine-nucleoside phosphorylase: PCNPT3_10980; purine-nucleoside/S-methyl-5'-thioadenosine phosphorylase / adenosine deaminase: PCNPT3_02130.
6) Hypoxanthine => Xanthine. Reaction R01768 or R01769. No gene is listed for this step.
7) Xanthine => Urate. Reaction R02103 or R02107. No gene is listed for this step.

Guanine ribonucleotide degradation, GMP => Urate (module M00959, partly present):
1) GMP => Guanosine. GMP + H2O <=> Guanosine + Orthophosphate (R01227, EC 3.1.3.5, 3.1.3.-). Catalysed by 5'/3'-nucleotidase: PCNPT3_10035; GMP/IMP 5'-nucleotidase: PCNPT3_12740.
2) Guanosine <=> Guanine. Guanosine + Orthophosphate <=> Guanine + alpha-D-Ribose 1-phosphate (R02147, EC 2.4.2.1). Catalysed by purine-nucleoside phosphorylase: PCNPT3_11590; purine-nucleoside phosphorylase: PCNPT3_10980; purine-nucleoside/S-methyl-5'-thioadenosine phosphorylase / adenosine deaminase: PCNPT3_02130.
3) Guanine => Xanthine. Reaction R01676. No gene is listed for this step.
4) Xanthine => Urate. Reaction R02103 or R02107. No gene is listed for this step.

Further reactions:
* D-Ribose 5-phosphate => 5-Phospho-alpha-D-ribose 1-diphosphate. ATP + D-Ribose 5-phosphate <=> AMP + 5-Phospho-alpha-D-ribose 1-diphosphate (R01049, EC 2.7.6.1). Catalysed by ribose-phosphate pyrophosphokinase: PCNPT3_08890.
* 1-(5'-Phosphoribosyl)-5-amino-4-imidazolecarboxamide <=> 5-Amino-4-imidazolecarboxyamide. 1-(5'-Phosphoribosyl)-5-amino-4-imidazolecarboxamide + Diphosphate <=> 5-Amino-4-imidazolecarboxyamide + 5-Phospho-alpha-D-ribose 1-diphosphate (R04378, EC 2.4.2.7). Catalysed by adenine phosphoribosyltransferase: PCNPT3_07330.
* AMP => Adenine. AMP + H2O <=> Adenine + D-Ribose 5-phosphate (R00182, EC 3.2.2.4). Catalysed by pyrimidine/purine-5'-nucleotide nucleosidase: PCNPT3_09585.
* Hypoxanthine => IMP. IMP + Diphosphate <=> Hypoxanthine + 5-Phospho-alpha-D-ribose 1-diphosphate (R01132, EC 2.4.2.8). Catalysed by hypoxanthine phosphoribosyltransferase: PCNPT3_10895.
* Adenine <=> Deoxyadenosine. Deoxyadenosine + Orthophosphate <=> Adenine + 2-Deoxy-D-ribose 1-phosphate (R02557, EC 2.4.2.1). Catalysed by purine-nucleoside phosphorylase: PCNPT3_11590; purine-nucleoside phosphorylase: PCNPT3_10980.
* dAMP <=> dADP. ATP + dAMP <=> ADP + dADP (R01547, EC 2.7.4.3). Catalysed by adenylate kinase: PCNPT3_09915.
* dAMP <=> Deoxyadenosine. dAMP + H2O <=> Deoxyadenosine + Orthophosphate (R02088, EC 3.1.3.5). Catalysed by 5'/3'-nucleotidase: PCNPT3_10035.
* Deoxyadenosine => Deoxyinosine. Deoxyadenosine + H2O <=> Deoxyinosine + Ammonia (R02556, EC 3.5.4.4). Catalysed by adenosine deaminase: PCNPT3_09555.
* Deoxyinosine <=> Hypoxanthine. Deoxyinosine + Orthophosphate <=> Hypoxanthine + 2-Deoxy-D-ribose 1-phosphate (R02748, EC 2.4.2.1). Catalysed by purine-nucleoside phosphorylase: PCNPT3_11590; purine-nucleoside phosphorylase: PCNPT3_10980.
* AMP <=> Adenine. AMP + Diphosphate <=> Adenine + 5-Phospho-alpha-D-ribose 1-diphosphate (R00190, EC 2.4.2.7). Catalysed by adenine phosphoribosyltransferase: PCNPT3_07330.
* Inosine <=> IMP. ATP + Inosine <=> ADP + IMP (R01131, EC 2.7.1.73). Catalysed by inosine kinase: PCNPT3_05715.
* Adenosine <=> Adenine. Adenosine + Orthophosphate <=> Adenine + alpha-D-Ribose 1-phosphate (R01561, EC 2.4.2.1). Catalysed by purine-nucleoside phosphorylase: PCNPT3_11590; purine-nucleoside phosphorylase: PCNPT3_10980; purine-nucleoside/S-methyl-5'-thioadenosine phosphorylase / adenosine deaminase: PCNPT3_02130.
* Xanthine => Xanthosine 5'-phosphate. Xanthosine 5'-phosphate + Diphosphate <=> Xanthine + 5-Phospho-alpha-D-ribose 1-diphosphate (R02142, EC 2.4.2.8). Catalysed by hypoxanthine phosphoribosyltransferase: PCNPT3_10895.
* Xanthosine 5'-phosphate => Xanthosine. Xanthosine 5'-phosphate + H2O <=> Xanthosine + Orthophosphate (R02719, EC 3.1.3.5). Catalysed by 5'/3'-nucleotidase: PCNPT3_10035.
* Xanthosine <=> Xanthine. Xanthosine + Orthophosphate <=> Xanthine + alpha-D-Ribose 1-phosphate (R02297, EC 2.4.2.1). Catalysed by purine-nucleoside phosphorylase: PCNPT3_11590; purine-nucleoside phosphorylase: PCNPT3_10980.
* Carbamoyl phosphate => HCO3- + Ammonia. ATP + Ammonia + HCO3- <=> ADP + Carbamoyl phosphate + H2O (R00150, EC 2.7.2.2). Catalysed by carbamate kinase: PCNPT3_02425.
* P1,P4-Bis(5'-adenosyl)tetraphosphate => ADP. P1,P4-Bis(5'-adenosyl)tetraphosphate + H2O <=> 2 ADP (R00125, EC 3.6.1.41). Catalysed by bis(5'-nucleosyl)-tetraphosphatase (symmetrical): apaH (PCNPT3_03855).
* ATP => AMP. ATP + H2O <=> AMP + Diphosphate (R00087, EC 3.6.1.9). Catalysed by nucleoside triphosphate diphosphatase: PCNPT3_02960.
* ATP => 3',5'-Cyclic AMP. ATP <=> 3',5'-Cyclic AMP + Diphosphate (R00089, EC 4.6.1.1). Catalysed by adenylate cyclase, class 1: cyaA (PCNPT3_00395).
* 3',5'-Cyclic AMP => AMP. 3',5'-Cyclic AMP + H2O <=> AMP (R00191, EC 3.1.4.53). Catalysed by 3',5'-cyclic-AMP phosphodiesterase: PCNPT3_01510.
* ATP => dATP. ATP + Formate <=> dATP + CO2 + H2O (R11634, EC 1.1.98.6). Catalysed by ribonucleoside-triphosphate reductase (formate): PCNPT3_09265.
* GMP <=> Guanosine. ATP + Guanosine <=> ADP + GMP (R01228, EC 2.7.1.73). Catalysed by inosine kinase: PCNPT3_05715.
* Guanine => GMP. GMP + Diphosphate <=> Guanine + 5-Phospho-alpha-D-ribose 1-diphosphate (R01229, EC 2.4.2.8). Catalysed by hypoxanthine phosphoribosyltransferase: PCNPT3_10895.
* dGTP => dGMP. dGTP + H2O <=> dGMP + Diphosphate (R01855, EC 3.6.1.-). Catalysed by XTP/dITP diphosphohydrolase: PCNPT3_01555.
* dGMP <=> Deoxyguanosine. dGMP + H2O <=> Deoxyguanosine + Orthophosphate (R01968, EC 3.1.3.5). Catalysed by 5'/3'-nucleotidase: PCNPT3_10035.
* dGMP <=> dGDP. ATP + dGMP <=> ADP + dGDP (R02090, EC 2.7.4.8). Catalysed by guanylate kinase: PCNPT3_00765.
* N6-Succino-2-amino-2'-deoxyadenylate => dZMP. N6-Succino-2-amino-2'-deoxyadenylate <=> dZMP + Fumarate (R12851, EC 4.3.2.2). Catalysed by adenylosuccinate lyase: PCNPT3_09845.
* dZMP => dZDP. dZMP + ATP <=> dZDP + ADP (R12852, EC 2.7.4.8). Catalysed by guanylate kinase: PCNPT3_00765.
* dZDP => dZTP. dZDP + ATP <=> dZTP + ADP (R12853, EC 2.7.4.6). Catalysed by nucleoside-diphosphate kinase: PCNPT3_01525.
* Deoxyguanosine <=> Guanine. Deoxyguanosine + Orthophosphate <=> Guanine + 2-Deoxy-D-ribose 1-phosphate (R01969, EC 2.4.2.1). Catalysed by purine-nucleoside phosphorylase: PCNPT3_11590; purine-nucleoside phosphorylase: PCNPT3_10980.
* dGTP => Deoxyguanosine. dGTP + H2O <=> Deoxyguanosine + Triphosphate (R01856, EC 3.1.5.1). Catalysed by dGTPase: PCNPT3_04410.
* GTP => GMP. GTP + H2O <=> GMP + Diphosphate (R00426, EC 3.6.1.9). Catalysed by nucleoside triphosphate diphosphatase: PCNPT3_02960.
* GTP => Guanosine 3'-diphosphate 5'-triphosphate. ATP + GTP <=> AMP + Guanosine 3'-diphosphate 5'-triphosphate (R00429, EC 2.7.6.5). Catalysed by GTP pyrophosphokinase: relA (PCNPT3_02275); GTP diphosphokinase / guanosine-3',5'-bis(diphosphate) 3'-diphosphatase: PCNPT3_12480.
* Guanosine 3'-diphosphate 5'-triphosphate <=> Guanosine 3',5'-bis(diphosphate). Guanosine 3'-diphosphate 5'-triphosphate + H2O <=> Guanosine 3',5'-bis(diphosphate) + Orthophosphate (R03409, EC 3.6.1.11, 3.6.1.40). Catalysed by exopolyphosphatase / guanosine-5'-triphosphate,3'-diphosphate pyrophosphatase: PCNPT3_01705.
* Guanosine 3',5'-bis(diphosphate) <=> GDP. Guanosine 3',5'-bis(diphosphate) + H2O <=> GDP + Diphosphate (R00336, EC 3.1.7.2). Catalysed by GTP diphosphokinase / guanosine-3',5'-bis(diphosphate) 3'-diphosphatase: PCNPT3_12480.
* GTP => 3',5'-Cyclic GMP. GTP <=> 3',5'-Cyclic GMP + Diphosphate (R00434, EC 4.6.1.1). Catalysed by adenylate cyclase, class 1: cyaA.
* GTP => dGTP. GTP + Formate <=> dGTP + CO2 + H2O (R11633, EC 1.1.98.6). Catalysed by ribonucleoside-triphosphate reductase (formate): PCNPT3_09265.
* IDP <=> ITP. ATP + IDP <=> ADP + ITP (R00722, EC 2.7.4.6). Catalysed by nucleoside-diphosphate kinase: PCNPT3_01525.
* ITP => IMP. ITP + H2O <=> IMP + Diphosphate (R00720, EC 3.6.1.66). Catalysed by XTP/dITP diphosphohydrolase: PCNPT3_01555; nucleoside triphosphate diphosphatase: PCNPT3_02960.
* ADP-ribose => D-Ribose 5-phosphate. ADP-ribose + H2O <=> AMP + D-Ribose 5-phosphate (R01054, EC 3.6.1.13, 3.6.1.-). Catalysed by ADP-ribose diphosphatase: PCNPT3_01505; ADP compounds hydrolase: nudE (PCNPT3_12745).
* alpha-D-Ribose 1-phosphate <=> D-Ribose 5-phosphate (R01057, EC 5.4.2.2, 5.4.2.7). Catalysed by phosphoglucomutase: PCNPT3_03065; phosphopentomutase: PCNPT3_10975.
* XTP => Xanthosine 5'-phosphate. XTP + H2O <=> Xanthosine 5'-phosphate + Diphosphate (R02720, EC 3.6.1.66). Catalysed by XTP/dITP diphosphohydrolase: PCNPT3_01555.
* dIDP <=> dITP. ATP + dIDP <=> ADP + dITP (R03530, EC 2.7.4.6). Catalysed by nucleoside-diphosphate kinase: PCNPT3_01525.
* dITP => 2'-Deoxyinosine 5'-phosphate. dITP + H2O <=> 2'-Deoxyinosine 5'-phosphate + Diphosphate (R03531, EC 3.6.1.66). Catalysed by XTP/dITP diphosphohydrolase: PCNPT3_01555.
* 2',3'-Cyclic AMP => 3'-AMP. 2',3'-Cyclic AMP + H2O <=> 3'-AMP (R03537, EC 3.1.4.16). Catalysed by 2',3'-cyclic-nucleotide 2'-phosphodiesterase / 3'-nucleotidase: cpdB (PCNPT3_07860).
* 3'-AMP => Adenosine. 3'-AMP + H2O <=> Adenosine + Orthophosphate (R01562, EC 3.1.3.6). Catalysed by 2',3'-cyclic-nucleotide 2'-phosphodiesterase / 3'-nucleotidase: cpdB; 5'/3'-nucleotidase: PCNPT3_10035.
* 2',3'-Cyclic GMP => Guanosine 3'-phosphate. 2',3'-Cyclic GMP + H2O <=> Guanosine 3'-phosphate (R05135, EC 3.1.4.16). Catalysed by 2',3'-cyclic-nucleotide 2'-phosphodiesterase / 3'-nucleotidase: cpdB.
* Guanosine 3'-phosphate => Guanosine. Guanosine 3'-phosphate + H2O <=> Guanosine + Orthophosphate (R02148, EC 3.1.3.6). Catalysed by 2',3'-cyclic-nucleotide 2'-phosphodiesterase / 3'-nucleotidase: cpdB; 5'/3'-nucleotidase: PCNPT3_10035.

Modules complete in this genome:
* Adenine ribonucleotide biosynthesis, IMP => ADP,ATP (M00049)
* Guanine ribonucleotide biosynthesis, IMP => GDP,GTP (M00050)
* Deoxyribonucleotide biosynthesis, ADP/GDP/CDP/UDP => dATP/dGTP/dCTP/dUTP (M00053)
* PRPP biosynthesis, ribose-5P => PRPP (M00005)
